Pathway: Cyanoamino acid metabolism - Cryptococcus deuterogattii
KEGG pathway cdeu00460
Organism: Cryptococcus deuterogattii (Eukaryotes > Fungi > Basidiomycetes > Tremellomycetes)
Projected from a reference pathway through KEGG orthologs, so not all of it need apply to this organism.
Class: Metabolism > Metabolism of other amino acids

## Reactions
- 3-Cyano-L-alanine => gamma-Glutamyl-beta-cyanoalanine. 3-Cyano-L-alanine + L-Glutamate <=> gamma-Glutamyl-beta-cyanoalanine + H2O (R03970, EC 2.3.2.2). Catalysed by gamma-glutamyltranspeptidase / glutathione hydrolase: CNBG_2454, CNBG_3537; gamma-glutamyltranspeptidase / glutathione hydrolase / leukotriene-C4 hydrolase: CNBG_0606.
- 3-Aminopropiononitrile => gamma-Glutamyl-beta-aminopropiononitrile. 3-Aminopropiononitrile + L-Glutamate <=> gamma-Glutamyl-beta-aminopropiononitrile + H2O (R03971, EC 2.3.2.2). Catalysed by gamma-glutamyltranspeptidase / glutathione hydrolase: CNBG_2454, CNBG_3537; gamma-glutamyltranspeptidase / glutathione hydrolase / leukotriene-C4 hydrolase: CNBG_0606.
- Dhurrin => (S)-4-Hydroxymandelonitrile. Dhurrin + H2O <=> (S)-4-Hydroxymandelonitrile + beta-D-Glucose (R10035, EC 3.2.1.21). Catalysed by beta-glucosidase: CNBG_3720; beta-glucosidase: CNBG_1084, CNBG_2518, CNBG_3285, CNBG_3726, CNBG_5169, CNBG_9473.
- Glycine <=> L-Serine. 5,10-Methylenetetrahydrofolate + Glycine + H2O <=> Tetrahydrofolate + L-Serine (R00945, EC 2.1.2.1). Catalysed by glycine hydroxymethyltransferase: CNBG_1047.
- Prunasin => Mandelonitrile. Prunasin + H2O <=> Mandelonitrile + D-Glucose (R02558, EC 3.2.1.21). Catalysed by beta-glucosidase: CNBG_3720; beta-glucosidase: CNBG_1084, CNBG_2518, CNBG_3285, CNBG_3726, CNBG_5169, CNBG_9473.
- Amygdalin => Prunasin. Prunasin + D-Glucose <=> Amygdalin + H2O (R02985, EC 3.2.1.21). Catalysed by beta-glucosidase: CNBG_3720; beta-glucosidase: CNBG_1084, CNBG_2518, CNBG_3285, CNBG_3726, CNBG_5169, CNBG_9473.
- Lotaustralin => (2R)-2-Hydroxy-2-methylbutanenitrile. Lotaustralin + H2O <=> (2R)-2-Hydroxy-2-methylbutanenitrile + beta-D-Glucose (R10039, EC 3.2.1.21). Catalysed by beta-glucosidase: CNBG_3720; beta-glucosidase: CNBG_1084, CNBG_2518, CNBG_3285, CNBG_3726, CNBG_5169, CNBG_9473.
- Linamarin => Acetone cyanohydrin. Linamarin + H2O <=> Acetone cyanohydrin + beta-D-Glucose (R10040, EC 3.2.1.21). Catalysed by beta-glucosidase: CNBG_3720; beta-glucosidase: CNBG_1084, CNBG_2518, CNBG_3285, CNBG_3726, CNBG_5169, CNBG_9473.
